One subsystem of EMBL GEMs Catelliglobosispora koreensis DSM 44566, a genome-scale metabolic model of Catelliglobosispora koreensis DSM 44566: 3 reactions and 2 genes.
The model file names no subsystems; reactions are grouped by the subsystem or pathway that their identifiers have in BiGG, VMH, KEGG or MetaCyc, so a group may be only a fragment of its pathway.

1. DCTP deaminase, EC 3.5.4.13
   CTP + H+ + H2O => Ammonium + UTP  (cytosol)
   Genes: WP_020522800.1

2. ITP:cytidine 5'-phosphotransferase, EC 2.7.1.48
   Cytidine + ITP => CMP + H+ + IDP  (cytosol)
   Genes: WP_020522113.1

3. Uridine kinase (ITP:Uridine), EC 2.7.1.48
   ITP + Uridine => H+ + IDP + UMP  (cytosol)
   Genes: WP_020522113.1

Genes: WP_020522800.1, WP_020522113.1

Subsystem: Pyrimidine metabolism